# Phenylalanine metabolism - Shewanella xiamenensis
KEGG pathway sxm00360
Organism: Shewanella xiamenensis (Prokaryotes > Bacteria > other Gammaproteobacteria > Shewanella)
Derived from the reference map by orthology, which does not show that the pathway is active here.
Class: Metabolism > Amino acid metabolism

Reactions
  Phenylpyruvate <=> L-Phenylalanine. L-Phenylalanine + 2-Oxoglutarate <=> Phenylpyruvate + L-Glutamate (R00694, EC 2.6.1.1, 2.6.1.57, 2.6.1.9). Catalysed by aspartate aminotransferase: MKD32_09860; histidinol-phosphate aminotransferase: hisC (MKD32_09040); aromatic-amino-acid transaminase: MKD32_10370.
  Phenylpyruvate => 2-Hydroxyphenylacetate. Phenylpyruvate + Oxygen <=> 2-Hydroxyphenylacetate + CO2 (R01372, EC 1.13.11.27). Catalysed by 4-hydroxyphenylpyruvate dioxygenase: hppD (MKD32_12130).
  2-Phenylacetamide => Phenylacetic acid. 2-Phenylacetamide + H2O <=> Phenylacetic acid + Ammonia (R02540, EC 3.5.1.4). Catalysed by amidase: MKD32_16895.
  L-Phenylalanine => 2-Phenylacetamide. L-Phenylalanine + Oxygen <=> 2-Phenylacetamide + CO2 (R00698, EC 1.11.1.21). Catalysed by catalase-peroxidase: katG (MKD32_17660), katG (MKD32_01740).
  L-Phenylalanine => L-Tyrosine. Tetrahydrobiopterin + L-Phenylalanine + Oxygen <=> Dihydrobiopterin + L-Tyrosine + H2O (R01795, EC 1.14.16.1). Catalysed by phenylalanine-4-hydroxylase: phhA (MKD32_13550).
